One subsystem of AGORA2 Klebsiella pneumoniae ERR2221372, a genome-scale metabolic model of Klebsiella pneumoniae ERR2221372, version 2.01: 18 reactions and 7 genes.
Reactions are grouped by the subsystem they have in other AGORA2 strains.

- L-alanyl-L-aspartate + H2O <=> L-alanine + L-aspartate in the cytoplasm. Hydrolysis of L-alanyl-L-aspartate (EC 3.4.11.23), encoded by ERR2221372.contigs.RAST.CDS.2658 or ERR2221372.contigs.RAST.CDS.4986 or ERR2221372.contigs.RAST.CDS.1078 or ERR2221372.contigs.RAST.CDS.2010 or ERR2221372.contigs.RAST.CDS.1538 or ERR2221372.contigs.RAST.CDS.750 or ERR2221372.contigs.RAST.CDS.3038 or ERR2221372.contigs.RAST.CDS.750. MetaNetX MNXR63966.
- L-alanyl-L-glutamine + H2O <=> L-alanine + L-glutamine in the cytoplasm. Hydrolysis of L-alanyl-L-glutamine (EC 3.4.11.23), encoded by ERR2221372.contigs.RAST.CDS.2658 or ERR2221372.contigs.RAST.CDS.4986 or ERR2221372.contigs.RAST.CDS.1078 or ERR2221372.contigs.RAST.CDS.2010 or ERR2221372.contigs.RAST.CDS.1538 or ERR2221372.contigs.RAST.CDS.750 or ERR2221372.contigs.RAST.CDS.3038 or ERR2221372.contigs.RAST.CDS.750. MetaNetX MNXR63967.
- L-alanyl-L-glutamate + H2O <=> L-alanine + L-glutamate in the cytoplasm. Hydrolysis of L-alanyl-L-glutamate (EC 3.4.11.23), encoded by ERR2221372.contigs.RAST.CDS.4986 or ERR2221372.contigs.RAST.CDS.2658 or ERR2221372.contigs.RAST.CDS.1078 or ERR2221372.contigs.RAST.CDS.2010 or ERR2221372.contigs.RAST.CDS.1538 or ERR2221372.contigs.RAST.CDS.750 or ERR2221372.contigs.RAST.CDS.3038 or ERR2221372.contigs.RAST.CDS.750. MetaNetX MNXR46338.
- L-alanylglycine + H2O <=> L-alanine + Glycine in the cytoplasm. Hydrolysis of L-alanylglycine (EC 3.4.11.23), encoded by ERR2221372.contigs.RAST.CDS.2658 or ERR2221372.contigs.RAST.CDS.4986 or ERR2221372.contigs.RAST.CDS.1078 or ERR2221372.contigs.RAST.CDS.2010 or ERR2221372.contigs.RAST.CDS.1538 or ERR2221372.contigs.RAST.CDS.750 or ERR2221372.contigs.RAST.CDS.3038 or ERR2221372.contigs.RAST.CDS.750. MetaNetX MNXR63968.
- L-alanyl-L-histidine + H2O <=> L-alanine + L-histidine in the cytoplasm. Hydrolysis of L-alanyl-L-histidine (EC 3.4.11.23), encoded by ERR2221372.contigs.RAST.CDS.4986 or ERR2221372.contigs.RAST.CDS.2658 or ERR2221372.contigs.RAST.CDS.1078 or ERR2221372.contigs.RAST.CDS.2010 or ERR2221372.contigs.RAST.CDS.1538 or ERR2221372.contigs.RAST.CDS.750 or ERR2221372.contigs.RAST.CDS.3038 or ERR2221372.contigs.RAST.CDS.750. MetaNetX MNXR63969.
- L-alanyl-L-leucine + H2O <=> L-alanine + L-leucine in the cytoplasm. Hydrolysis of L-alanyl-L-leucine (EC 3.4.11.23), encoded by ERR2221372.contigs.RAST.CDS.2658 or ERR2221372.contigs.RAST.CDS.4986 or ERR2221372.contigs.RAST.CDS.1078 or ERR2221372.contigs.RAST.CDS.2010 or ERR2221372.contigs.RAST.CDS.1538 or ERR2221372.contigs.RAST.CDS.750 or ERR2221372.contigs.RAST.CDS.3038 or ERR2221372.contigs.RAST.CDS.750. MetaNetX MNXR14387.
- L-alanyl-L-threonine + H2O <=> L-alanine + L-threonine in the cytoplasm. Hydrolysis of L-alanyl-L-threonine (EC 3.4.11.23), encoded by ERR2221372.contigs.RAST.CDS.2658 or ERR2221372.contigs.RAST.CDS.4986 or ERR2221372.contigs.RAST.CDS.1078 or ERR2221372.contigs.RAST.CDS.2010 or ERR2221372.contigs.RAST.CDS.1538 or ERR2221372.contigs.RAST.CDS.750 or ERR2221372.contigs.RAST.CDS.3038 or ERR2221372.contigs.RAST.CDS.750. MetaNetX MNXR80879.
- H2O + L-methionyl-L-alanine <=> L-alanine + L-methionine in the cytoplasm. Hydrolysis of L-methionyl-L-alanine (EC 3.4.11.23), encoded by ERR2221372.contigs.RAST.CDS.4986 or ERR2221372.contigs.RAST.CDS.2658 or ERR2221372.contigs.RAST.CDS.1078 or ERR2221372.contigs.RAST.CDS.2010 or ERR2221372.contigs.RAST.CDS.1538 or ERR2221372.contigs.RAST.CDS.750 or ERR2221372.contigs.RAST.CDS.3038 or ERR2221372.contigs.RAST.CDS.750. MetaNetX MNXR80876.
- Glycyl-L-methionine + H2O <=> Glycine + L-methionine in the cytoplasm. Hydrolysis of Glycyl-L-methionine (EC 3.4.11.23), encoded by ERR2221372.contigs.RAST.CDS.2658 or ERR2221372.contigs.RAST.CDS.4986 or ERR2221372.contigs.RAST.CDS.1078 or ERR2221372.contigs.RAST.CDS.2010 or ERR2221372.contigs.RAST.CDS.1538 or ERR2221372.contigs.RAST.CDS.750 or ERR2221372.contigs.RAST.CDS.3038 or ERR2221372.contigs.RAST.CDS.750. MetaNetX MNXR63965.
- Glycyl-L-asparagine + H2O <=> L-asparagine + Glycine in the cytoplasm. Hydrolysis of Glycyl-L-asparagine (EC 3.4.11.23), encoded by ERR2221372.contigs.RAST.CDS.4986 or ERR2221372.contigs.RAST.CDS.2658 or ERR2221372.contigs.RAST.CDS.1078 or ERR2221372.contigs.RAST.CDS.2010 or ERR2221372.contigs.RAST.CDS.1538 or ERR2221372.contigs.RAST.CDS.750 or ERR2221372.contigs.RAST.CDS.3038 or ERR2221372.contigs.RAST.CDS.750. MetaNetX MNXR63971.
- Glycyl-L-aspartate + H2O <=> L-aspartate + Glycine in the cytoplasm. Hydrolysis of Glycyl-L-aspartate (EC 3.4.11.23), encoded by ERR2221372.contigs.RAST.CDS.4986 or ERR2221372.contigs.RAST.CDS.2658 or ERR2221372.contigs.RAST.CDS.1078 or ERR2221372.contigs.RAST.CDS.2010 or ERR2221372.contigs.RAST.CDS.1538 or ERR2221372.contigs.RAST.CDS.750 or ERR2221372.contigs.RAST.CDS.3038 or ERR2221372.contigs.RAST.CDS.750. MetaNetX MNXR63975.
- Glycyl-L-glutamine + H2O <=> L-glutamine + Glycine in the cytoplasm. Hydrolysis of Glycyl-L-glutamine (EC 3.4.11.23), encoded by ERR2221372.contigs.RAST.CDS.4986 or ERR2221372.contigs.RAST.CDS.2658 or ERR2221372.contigs.RAST.CDS.1078 or ERR2221372.contigs.RAST.CDS.2010 or ERR2221372.contigs.RAST.CDS.1538 or ERR2221372.contigs.RAST.CDS.750 or ERR2221372.contigs.RAST.CDS.3038 or ERR2221372.contigs.RAST.CDS.750. MetaNetX MNXR63972.
- Glycyl-L-glutamate + H2O <=> L-glutamate + Glycine in the cytoplasm. Hydrolysis of Glycyl-L-glutamate (EC 3.4.11.23), encoded by ERR2221372.contigs.RAST.CDS.2658 or ERR2221372.contigs.RAST.CDS.4986 or ERR2221372.contigs.RAST.CDS.1078 or ERR2221372.contigs.RAST.CDS.2010 or ERR2221372.contigs.RAST.CDS.1538 or ERR2221372.contigs.RAST.CDS.750 or ERR2221372.contigs.RAST.CDS.3038 or ERR2221372.contigs.RAST.CDS.750. MetaNetX MNXR63973.
- Glycylleucine + H2O <=> Glycine + L-leucine in the cytoplasm. Hydrolysis of Glycylleucine (EC 3.4.11.2), encoded by ERR2221372.contigs.RAST.CDS.4986 or ERR2221372.contigs.RAST.CDS.2658 or ERR2221372.contigs.RAST.CDS.1078 or ERR2221372.contigs.RAST.CDS.2010 or ERR2221372.contigs.RAST.CDS.1538 or ERR2221372.contigs.RAST.CDS.750 or ERR2221372.contigs.RAST.CDS.3038 or ERR2221372.contigs.RAST.CDS.750. MetaNetX MNXR100349.
- Glycylphenylalanine + H2O <=> Glycine + L-phenylalanine in the cytoplasm. Hydrolysis of Glycylphenylalanine (EC 3.4.11.2), encoded by ERR2221372.contigs.RAST.CDS.4986 or ERR2221372.contigs.RAST.CDS.2658 or ERR2221372.contigs.RAST.CDS.1078 or ERR2221372.contigs.RAST.CDS.2010 or ERR2221372.contigs.RAST.CDS.1538 or ERR2221372.contigs.RAST.CDS.750 or ERR2221372.contigs.RAST.CDS.3038 or ERR2221372.contigs.RAST.CDS.750. MetaNetX MNXR100357.
- Glycylproline + H2O <=> Glycine + L-proline in the cytoplasm. Hydrolysis of Prolylglycine (EC 3.4.13.18), encoded by ERR2221372.contigs.RAST.CDS.2658 or ERR2221372.contigs.RAST.CDS.4986 or ERR2221372.contigs.RAST.CDS.1078 or ERR2221372.contigs.RAST.CDS.2010 or ERR2221372.contigs.RAST.CDS.1538 or ERR2221372.contigs.RAST.CDS.750 or ERR2221372.contigs.RAST.CDS.3038 or ERR2221372.contigs.RAST.CDS.750. MetaNetX MNXR100360.
- Glycyl-L-tyrosine + H2O <=> Glycine + L-tyrosine in the cytoplasm. Hydrolysis of Glycyl-L-tyrosine (EC 3.4.11.23), encoded by ERR2221372.contigs.RAST.CDS.4986 or ERR2221372.contigs.RAST.CDS.2658 or ERR2221372.contigs.RAST.CDS.1078 or ERR2221372.contigs.RAST.CDS.2010 or ERR2221372.contigs.RAST.CDS.1538 or ERR2221372.contigs.RAST.CDS.750 or ERR2221372.contigs.RAST.CDS.3038 or ERR2221372.contigs.RAST.CDS.750. MetaNetX MNXR29607.
- Gly-Cys + H2O => L-cysteine + Glycine in the cytoplasm. Gly-Cys aminopeptidase, encoded by ERR2221372.contigs.RAST.CDS.4986 or ERR2221372.contigs.RAST.CDS.2658 or ERR2221372.contigs.RAST.CDS.1078 or ERR2221372.contigs.RAST.CDS.2010 or ERR2221372.contigs.RAST.CDS.1538 or ERR2221372.contigs.RAST.CDS.750 or ERR2221372.contigs.RAST.CDS.3038 or ERR2221372.contigs.RAST.CDS.750. MetaNetX MNXR29604.

Genes: ERR2221372.contigs.RAST.CDS.2658, ERR2221372.contigs.RAST.CDS.4986, ERR2221372.contigs.RAST.CDS.1078, ERR2221372.contigs.RAST.CDS.2010, ERR2221372.contigs.RAST.CDS.1538, ERR2221372.contigs.RAST.CDS.750, ERR2221372.contigs.RAST.CDS.3038

Subsystem: Peptide metabolism